L-methionine biosynthesis via de novo pathway in Lentilactobacillus parabuchneri

Class: Amino-acid biosynthesis. Proteins placed by automatic annotation (unreviewed entries).

Sub-pathway: L-homoserine from L-aspartate
Step 1 of 3: aspartate kinase (EC 2.7.2.4). Genes: FAM23169_01369 (A0A1X1FEE1), FAM23169_01046 (A0A1X1FF62)
  L-aspartate + ATP = 4-phospho-L-aspartate + ADP [RHEA:23776]
Step 2 of 3: aspartate-semialdehyde dehydrogenase (EC 1.2.1.11). Genes: asd (FAM23169_01377, A0A1X1FEB6)
  L-aspartate 4-semialdehyde + phosphate + NADP(+) = 4-phospho-L-aspartate + NADPH + H(+) [RHEA:24284]
Step 3 of 3: homoserine dehydrogenase (EC 1.1.1.3). Genes: FAM23169_01045 (A0A1X1FF66)
  L-homoserine + NADP(+) = L-aspartate 4-semialdehyde + NADPH + H(+) [RHEA:15761]

Sub-pathway: L-methionine from L-homocysteine (MetE route)
Step 1 of 1: 5-methyltetrahydropteroyltriglutamate--homocysteine S-methyltransferase (EC 2.1.1.14). Genes: metE (FAM23169_00588, A0A1X1FGU8)
  5-methyltetrahydropteroyltri-L-glutamate + L-homocysteine = tetrahydropteroyltri-L-glutamate + L-methionine [RHEA:21196]

Sub-pathway: O-acetyl-L-homoserine from L-homoserine
Step 1 of 1: homoserine O-acetyltransferase (EC 2.3.1.31). Genes: metAA (FAM23169_01595, A0A1X1FDW6)
  L-homoserine + acetyl-CoA = O-acetyl-L-homoserine + CoA [RHEA:13701]
